Pathway: Valine, leucine and isoleucine degradation - Desulfoscipio gibsoniae
KEGG pathway dgi00280
Organism: Desulfoscipio gibsoniae (Prokaryotes > Bacteria > Clostridia > Desulfoscipio)
Projected from a reference pathway through KEGG orthologs, so not all of it need apply to this organism.
Class: Metabolism > Amino acid metabolism

## Propanoyl-CoA metabolism, propanoyl-CoA => succinyl-CoA (module M00741, partly present)
(1) Propanoyl-CoA => (S)-Methylmalonyl-CoA. Reaction R01859. No gene is listed for this step.
(2) (S)-Methylmalonyl-CoA <=> (R)-Methylmalonyl-CoA. (R)-Methylmalonyl-CoA <=> (S)-Methylmalonyl-CoA (R02765, EC 5.1.99.1). Catalysed by methylmalonyl-CoA/ethylmalonyl-CoA epimerase: Desgi_1108, Desgi_1958.
(3) (R)-Methylmalonyl-CoA <=> Succinyl-CoA (R00833, EC 5.4.99.2). Catalysed by methylmalonyl-CoA mutase, N-terminal domain: Desgi_1906, Desgi_1956, Desgi_1139; methylmalonyl-CoA mutase, C-terminal domain: Desgi_1905, Desgi_1957, Desgi_1140.

## Further reactions
- L-Leucine <=> 4-Methyl-2-oxopentanoate. L-Leucine + 2-Oxoglutarate <=> 4-Methyl-2-oxopentanoate + L-Glutamate (R01090, EC 2.6.1.42). Catalysed by branched-chain amino acid aminotransferase: Desgi_0588, Desgi_2296.
- 3-Methylbutanoyl-CoA => 3-Methylcrotonyl-CoA. 3-Methylbutanoyl-CoA + FAD <=> 3-Methylcrotonyl-CoA + FADH2 (R04095, EC 1.3.8.7). Catalysed by acyl-CoA dehydrogenase: Desgi_4674.
- (S)-3-Hydroxy-3-methylglutaryl-CoA => Acetoacetate. (S)-3-Hydroxy-3-methylglutaryl-CoA <=> Acetyl-CoA + Acetoacetate (R01360, EC 4.1.3.4). Catalysed by hydroxymethylglutaryl-CoA lyase: Desgi_1784.
- (S)-2-Methylbutanoyl-CoA => 2-Methylbut-2-enoyl-CoA. (S)-2-Methylbutanoyl-CoA + Acceptor <=> 2-Methylbut-2-enoyl-CoA + Reduced acceptor (R03172, EC 1.3.8.1, 1.3.8.7). Catalysed by butyryl-CoA dehydrogenase: Desgi_1918; acyl-CoA dehydrogenase: Desgi_4674.
- 2-Methylbut-2-enoyl-CoA => (2S,3S)-3-Hydroxy-2-methylbutanoyl-CoA. (2S,3S)-3-Hydroxy-2-methylbutanoyl-CoA <=> 2-Methylbut-2-enoyl-CoA + H2O (R04204, EC 4.2.1.17). Catalysed by 3-hydroxyacyl-CoA dehydrogenase / enoyl-CoA hydratase / 3-hydroxybutyryl-CoA epimerase: Desgi_4020.
- (2S,3S)-3-Hydroxy-2-methylbutanoyl-CoA <=> 2-Methylacetoacetyl-CoA. (2S,3S)-3-Hydroxy-2-methylbutanoyl-CoA + NAD+ <=> 2-Methylacetoacetyl-CoA + NADH + H+ (R04203, EC 1.1.1.35). Catalysed by 3-hydroxyacyl-CoA dehydrogenase / enoyl-CoA hydratase / 3-hydroxybutyryl-CoA epimerase: Desgi_4020.
- 2-Methylacetoacetyl-CoA => Propanoyl-CoA + Acetyl-CoA. Propanoyl-CoA + Acetyl-CoA <=> CoA + 2-Methylacetoacetyl-CoA (R00927, EC 2.3.1.16). Catalysed by acetyl-CoA acyltransferase: Desgi_0406.
- Acetyl-CoA <=> Acetoacetyl-CoA. 2 Acetyl-CoA <=> CoA + Acetoacetyl-CoA (R00238, EC 2.3.1.16, 2.3.1.9). Catalysed by acetyl-CoA C-acetyltransferase: Desgi_0469, Desgi_1923, Desgi_0502, Desgi_1151, Desgi_1965, Desgi_4021, Desgi_3331, Desgi_4673, Desgi_0463; acetyl-CoA acyltransferase: Desgi_0406.
- Acetyl-CoA + Acetoacetyl-CoA => (S)-3-Hydroxy-3-methylglutaryl-CoA. (S)-3-Hydroxy-3-methylglutaryl-CoA + CoA <=> Acetyl-CoA + H2O + Acetoacetyl-CoA (R01978, EC 2.3.3.10). Catalysed by hydroxymethylglutaryl-CoA synthase: Desgi_0468.
- 2-Methylpropanoyl-CoA => 2-Methylprop-2-enoyl-CoA. 2-Methylpropanoyl-CoA + Acceptor <=> 2-Methylprop-2-enoyl-CoA + Reduced acceptor (R02661, EC 1.3.8.1, 1.3.8.7). Catalysed by butyryl-CoA dehydrogenase: Desgi_1918; acyl-CoA dehydrogenase: Desgi_4674.
- 2-Methylprop-2-enoyl-CoA => (S)-3-Hydroxyisobutyryl-CoA. 2-Methylprop-2-enoyl-CoA + H2O <=> (S)-3-Hydroxyisobutyryl-CoA (R04224, EC 4.2.1.17). Catalysed by 3-hydroxyacyl-CoA dehydrogenase / enoyl-CoA hydratase / 3-hydroxybutyryl-CoA epimerase: Desgi_4020.
- 3-Methylcrotonyl-CoA <=> 3-Hydroxyisovaleryl-CoA. 3-Hydroxyisovaleryl-CoA <=> 3-Methylcrotonyl-CoA + H2O (R04137, EC 4.2.1.17). Catalysed by 3-hydroxyacyl-CoA dehydrogenase / enoyl-CoA hydratase / 3-hydroxybutyryl-CoA epimerase: Desgi_4020.
- Acetoacetate => Acetoacetyl-CoA. ATP + Acetoacetate + CoA <=> AMP + Diphosphate + Acetoacetyl-CoA (R01357, EC 6.2.1.16). Catalysed by acetoacetyl-CoA synthetase: Desgi_1785.
- L-Valine <=> 3-Methyl-2-oxobutanoic acid. L-Valine + 2-Oxoglutarate <=> 3-Methyl-2-oxobutanoic acid + L-Glutamate (R01214, EC 2.6.1.42). Catalysed by branched-chain amino acid aminotransferase: Desgi_0588, Desgi_2296.
- L-Isoleucine <=> (S)-3-Methyl-2-oxopentanoic acid. L-Isoleucine + 2-Oxoglutarate <=> (S)-3-Methyl-2-oxopentanoic acid + L-Glutamate (R02199, EC 2.6.1.42). Catalysed by branched-chain amino acid aminotransferase: Desgi_0588, Desgi_2296.
- L-3-Aminoisobutanoate <=> (S)-Methylmalonate semialdehyde. L-3-Aminoisobutanoate + 2-Oxoglutarate <=> (S)-Methylmalonate semialdehyde + L-Glutamate (R04188, EC 2.6.1.22). Catalysed by 4-aminobutyrate aminotransferase / (S)-3-amino-2-methylpropionate transaminase / 5-aminovalerate transaminase: Desgi_4599, Desgi_3900.
